A KEGG organism pathway
Organism: Anaerococcus vaginalis (Prokaryotes > Bacteria > other Bacillota > Anaerococcus)
Derived from the reference map by orthology, which does not show that the pathway is active here.

## Interactions and regulation (reference wiring, genes placed by orthology)
I6H45_02590 [iscS]/I6H45_04735 [iscS] activates thiI.
thiI binds thiF.
thiS activates thiF.

## Genes
I6H45_02590: cysteine desulfurase [K04487; EC 2.8.1.7]
I6H45_04735: cysteine desulfurase [K04487; EC 2.8.1.7]
mnmA (I6H45_02595): tRNA 2-thiouridine(34) synthase MnmA [K00566; EC 2.8.1.13]
moaA (I6H45_07775): GTP 3',8-cyclase MoaA [K03639; EC 4.1.99.22]
moaC (I6H45_07770): cyclic pyranopterin monophosphate synthase MoaC [K03637; EC 4.6.1.17]
I6H45_07765: MogA/MoaB family molybdenum cofactor biosynthesis protein [K03831; EC 2.7.7.75]
thiI (I6H45_04740): tRNA 4-thiouridine(8) synthase ThiI [K03151; EC 2.8.1.4]
thiS (I6H45_07450): sulfur carrier protein ThiS [K03154]
thiF (I6H45_07445): sulfur carrier protein ThiS adenylyltransferase ThiF [K03148; EC 2.7.7.73]

This pathway is Sulfur relay system - Anaerococcus vaginalis.
KEGG pathway avg04122
Class: Genetic Information Processing > Folding, sorting and degradation

Ubiquitin and ubiquitin-like proteins (Ubls) are signalling messengers that control many cellular functions, such as cell proliferation, apoptosis, and DNA repair. It is suggested that Ub-protein modification evolved from prokaryotic sulfurtransfer systems. Molybdenum cofactor (Moco) and thiamin are sulfur-containing cofactors whose biosynthesis includes a key sulfur transfer step that uses unique sulfur carrier proteins, MoaD and ThiS. Ubiquitin, MoaD, and ThiS are all structurally related proteins whose C-termini are activated through adenylation by homologous E1-like enzymes. s2T biosynthesis may share similar chemistry with Moco and thiamin synthesis. In Saccharomyces cerevisiae, Urm1 and Uba4 function as part of a ubl protein conjugation system, though they have sequence homology to bacterial sulfur-transfer enzymes and the ability to function in sulfur transfer.
